A KEGG organism pathway
Organism: Spinacia oleracea (spinach) (Eukaryotes > Plants > Eudicots > Goosefoot family)
Derived from the reference map by orthology, which does not show that the pathway is active here.
Only part of this genome's gene assignments is listed here.

## Reaction sequence 1 (genes listed for only part of it)
(1) L-Methionine => S-Adenosyl-L-methionine. Orthophosphate + Diphosphate + S-Adenosyl-L-methionine <=> ATP + L-Methionine + H2O (R00177, EC 2.5.1.6). Catalysed by S-adenosylmethionine synthetase: 110776268, 110797259.
(2) S-Adenosyl-L-methionine => Nicotianamine. 3 S-Adenosyl-L-methionine <=> 3 5'-Methylthioadenosine + Nicotianamine (R00075, EC 2.5.1.43). Catalysed by nicotianamine synthase: 110796718.
(3) Nicotianamine => 3''-Deamino-3''-oxonicotianamine. Reaction R07277.
(4) 3''-Deamino-3''-oxonicotianamine => 2'-Deoxymugineic acid. 2'-Deoxymugineic acid + NAD+ <=> 3''-Deamino-3''-oxonicotianamine + NADH + H+ (R07141, EC 1.1.1.285). Catalysed by 3''-deamino-3''-oxonicotianamine reductase: 110782803, 110782870. Alternatively: 2'-Deoxymugineic acid + NADP+ <=> 3''-Deamino-3''-oxonicotianamine + NADPH + H+ (R07142, EC 1.1.1.285). Catalysed by 3''-deamino-3''-oxonicotianamine reductase: 110782803, 110782870.
(5) 2'-Deoxymugineic acid => Mugineic acid. Reaction R07185.
(6) Mugineic acid => 3-Epihydroxymugineic acid. Reaction R07186.
(7) From the product of step 4: 2'-Deoxymugineic acid => 3-Epihydroxy-2'-deoxymugineic acid. Reaction R07187.
(8) 3-Epihydroxy-2'-deoxymugineic acid => 3-Epihydroxymugineic acid. Reaction R12826.

## Further reactions
  (S)-2,3-Epoxysqualene <=> beta-Amyrin (R06469, EC 5.4.99.39). Catalysed by beta-amyrin synthase: 110779736.
  beta-Amyrin => Oleanolic acid. beta-Amyrin + 3 Oxygen + 3 [Reduced NADPH---hemoprotein reductase] <=> Oleanolic acid + 3 [Oxidized NADPH---hemoprotein reductase] + 4 H2O (R10924, EC 1.14.14.126). Catalysed by beta-amyrin 28-monooxygenase: 110774665, 110783981, 110784965, 110785568, 110785594, 110785600.
  (+)-Pinoresinol => Lariciresinol. Lariciresinol + NADP+ <=> (+)-Pinoresinol + NADPH + H+ (R10225, EC 1.23.1.1). Catalysed by pinoresinol/lariciresinol reductase: 110801329.
  Lariciresinol => Secoisolariciresinol. Secoisolariciresinol + NADP+ <=> Lariciresinol + NADPH + H+ (R10226, EC 1.23.1.2). Catalysed by pinoresinol/lariciresinol reductase: 110801329.
  (-)-Pinoresinol => (-)-Lariciresinol. (-)-Lariciresinol + NADP+ <=> (-)-Pinoresinol + NADPH + H+ (R10227, EC 1.23.1.3). Catalysed by pinoresinol/lariciresinol reductase: 110801329.
  (-)-Lariciresinol => (+)-Secoisolariciresinol. (+)-Secoisolariciresinol + NADP+ <=> (-)-Lariciresinol + NADPH + H+ (R10228, EC 1.23.1.4). Catalysed by pinoresinol/lariciresinol reductase: 110801329.
  cis-beta-D-Glucosyl-2-hydroxycinnamate => cis-2-Hydroxycinnamate. cis-beta-D-Glucosyl-2-hydroxycinnamate + H2O <=> cis-2-Hydroxycinnamate + D-Glucose (R04998, EC 3.2.1.21). Catalysed by beta-glucosidase: 110797952, 110802166; beta-glucosidase: 110784548, 110785321, 110800827, 110800828, 110803366, 110804725; beta-glucosidase: 110785858, 110804062, 110804069, 110806118.
  Feruloyl-CoA => 6-Hydroxyferuloyl-CoA. Feruloyl-CoA + 2-Oxoglutarate + Oxygen <=> 6-Hydroxyferuloyl-CoA + Succinate + CO2 (R11549, EC 1.14.11.61). Catalysed by feruloyl-CoA 6-hydroxylase: 110782747, 110790461, 110792289, 110804615.
  Scopoletin => Scopolin. UDP-glucose + Scopoletin <=> UDP + Scopolin (R03594, EC 2.4.1.128). Catalysed by scopoletin glucosyltransferase: 110782587, 110790830, 110791721, 110793128, 110793129.
  3-Dehydroshikimate => 3,5-Dehydroshikimate. 3-Dehydroshikimate + NADP+ <=> 3,5-Dehydroshikimate + NADPH + H+ (R12885, EC 1.1.1.25). Catalysed by 3-dehydroquinate dehydratase / shikimate dehydrogenase: 110790994.

This pathway is Biosynthesis of various plant secondary metabolites - Spinacia oleracea (spinach).
KEGG pathway soe00999
Class: Metabolism > Biosynthesis of other secondary metabolites
